MapMan bin: Protein homeostasis > ubiquitin-proteasome system > 26S proteasome > 19S regulatory particle > non-ATPase components > regulatory component RPN5
Species: Triticum turgidum
Database: MapMan bin assignment (PLAZA 5.0)
Identifier: 19.2.5.2.2.4
Parent bin: Protein homeostasis > ubiquitin-proteasome system > 26S proteasome > 19S regulatory particle > non-ATPase components

Genes assigned to this bin (1):
- TRITD4Av1G212230
